# Nitrotoluene degradation - Simplicispira suum
KEGG pathway simp00633
Organism: Simplicispira suum (Prokaryotes > Bacteria > Betaproteobacteria > Simplicispira)
Genes are placed on KEGG's reference pathway by orthology. The organism may not use every step.
Class: Metabolism > Xenobiotics biodegradation and metabolism

[Reactions]
* Trinitrotoluene => 4-Hydroxylamino-2,6-dinitrotoluene. Trinitrotoluene + 2 NADPH + 2 H+ <=> 4-Hydroxylamino-2,6-dinitrotoluene + 2 NADP+ + H2O (R08014, EC 1.-.-.-). Catalysed by N-ethylmaleimide reductase: C6571_07300.
* Trinitrotoluene => 4-Hydroxylamino-2,6-dinitrotoluene. Trinitrotoluene + 2 NADH + 2 H+ <=> 4-Hydroxylamino-2,6-dinitrotoluene + 2 NAD+ + H2O (R08017, EC 1.-.-.-). Catalysed by N-ethylmaleimide reductase: C6571_07300.
* Trinitrotoluene => 2-Hydroxylamino-4,6-dinitrotoluene. Trinitrotoluene + 2 NADH + 2 H+ <=> 2-Hydroxylamino-4,6-dinitrotoluene + 2 NAD+ + H2O (R08042, EC 1.-.-.-). Catalysed by N-ethylmaleimide reductase: C6571_07300.
